Organism: Arabidopsis thaliana

Receptors in cell-cell communication lists:
1. ANX1 (Receptor-like protein kinase ANXUR1): listed by PlantPhoneDB; from orthologs
2. ANX2 (Receptor-like protein kinase ANXUR2): listed by PlantPhoneDB; from orthologs
3. AT2G21480: listed by PlantPhoneDB; from orthologs
4. AT2G23200: listed by PlantPhoneDB; from orthologs
5. AT2G39360: listed by PlantPhoneDB; from orthologs
6. AT4G39110: listed by PlantPhoneDB; from orthologs
7. AT5G24010: listed by PlantPhoneDB; from orthologs
8. AT5G39000: listed by PlantPhoneDB; from orthologs
9. AT5G39020: listed by PlantPhoneDB; from orthologs
10. AT5G39030: listed by PlantPhoneDB; from orthologs
11. AT5G61350: listed by PlantPhoneDB; from orthologs
12. FER (Receptor-like protein kinase FERONIA): listed by PlantPhoneDB; from orthologs
13. HERK1 (Receptor-like protein kinase HERK 1): listed by PlantPhoneDB; from orthologs
14. HERK2: listed by PlantPhoneDB; from orthologs
15. THE1 (Receptor-like protein kinase THESEUS 1): listed by PlantPhoneDB; from orthologs

Ligand: AT5G38990